Isopentenyl diphosphate biosynthesis via mevalonate pathway in Mucor lusitanicus CBS 277.49

Class: Isoprenoid biosynthesis. Proteins placed by automatic annotation (unreviewed entries).

Sub-pathway: isopentenyl diphosphate from (R)-mevalonate
Step 1 of 3: mevalonate kinase (EC 2.7.1.36). Genes: MUCCIDRAFT_144744 (A0A162T6Z6)
  (R)-mevalonate + ATP = (R)-5-phosphomevalonate + ADP + H(+) [RHEA:17065]
Step 2 of 3: phosphomevalonate kinase (EC 2.7.4.2). Genes: MUCCIDRAFT_165935 (A0A168IMP4)
  (R)-5-phosphomevalonate + ATP = (R)-5-diphosphomevalonate + ADP [RHEA:16341]
Step 3 of 3: diphosphomevalonate decarboxylase (EC 4.1.1.33). Genes: MUCCIDRAFT_154844 (A0A162ZW08)
  (R)-5-diphosphomevalonate + ATP = isopentenyl diphosphate + ADP + CO2 + phosphate [RHEA:23732]
